Pathway: Naphthalene degradation - Thermoleptolyngbya oregonensis
KEGG pathway tog00626
Organism: Thermoleptolyngbya oregonensis (Prokaryotes > Bacteria > Cyanobacteriota > Thermoleptolyngbya)
The steps and any description are KEGG's general ones. This genome's genes are matched to them by orthology.
Class: Metabolism > Xenobiotics biodegradation and metabolism

Reactions
- 1-Hydroxymethylnaphthalene => 1-Naphthaldehyde. 1-Hydroxymethylnaphthalene + NAD+ <=> 1-Naphthaldehyde + NADH + H+ (R06917, EC 1.1.1.1). Catalysed by acetaldehyde dehydrogenase / alcohol dehydrogenase: adhE (HNI00_16895).
- (2-Naphthyl)methanol => 2-Naphthaldehyde. (2-Naphthyl)methanol + NAD+ <=> 2-Naphthaldehyde + NADH + H+ (R06927, EC 1.1.1.1). Catalysed by acetaldehyde dehydrogenase / alcohol dehydrogenase: adhE.
